Biotin metabolism - Drosophila hydei
KEGG pathway dhe00780
Organism: Drosophila hydei (Eukaryotes > Animals > Insects > Diptera)
Genes are placed on KEGG's reference pathway by orthology. The organism may not use every step.
Class: Metabolism > Metabolism of cofactors and vitamins

Reactions
  Malonyl-[acp] methyl ester => 3-Ketoglutaryl-[acp] methyl ester. Malonyl-[acp] methyl ester + Malonyl-[acyl-carrier protein] <=> 3-Ketoglutaryl-[acp] methyl ester + CO2 + Acyl-carrier protein (R10115, EC 2.3.1.179). Catalysed by 3-oxoacyl-[acyl-carrier-protein] synthase II: 111594423.
  Glutaryl-[acp] methyl ester => 3-Ketopimeloyl-[acp] methyl ester. Glutaryl-[acp] methyl ester + Malonyl-[acyl-carrier protein] <=> 3-Ketopimeloyl-[acp] methyl ester + CO2 + Acyl-carrier protein (R10119, EC 2.3.1.179). Catalysed by 3-oxoacyl-[acyl-carrier-protein] synthase II: 111594423.
  Biotin => Biotinyl-5'-AMP. ATP + Biotin <=> Diphosphate + Biotinyl-5'-AMP (R01074, EC 6.3.4.10, 6.3.4.11, 6.3.4.15, 6.3.4.9). Catalysed by biotin---protein ligase: Hcs (111603564).
  Biotinyl-5'-AMP => Holo-[carboxylase]. Biotinyl-5'-AMP + Apo-[carboxylase] <=> AMP + Holo-[carboxylase] (R05145, EC 6.3.4.10, 6.3.4.11, 6.3.4.15, 6.3.4.9). Catalysed by biotin---protein ligase: Hcs.
